A KEGG organism pathway
Organism: Prionailurus viverrinus (fishing cat) (Eukaryotes > Animals > Mammals > Carnivora)
Projected from a reference pathway through KEGG orthologs, so not all of it need apply to this organism.

Interactions and regulation (reference wiring, genes placed by orthology):
  Key: -> activation, -| inhibition, => induced expression, =| repressed expression, --- binding, -+- dissociation, ..> indirect effect, -/- lost interaction, ... state change.
  MDM2 -| TP53
  CREBBP/EP300 -| TP53
  PSMC1/125174427 [PSMC1] -| RB1

Genes:
  PKM (125167271): pyruvate kinase PKM isoform X1 [K00873; EC 2.7.1.40]
  PIK3CD (125172980): phosphatidylinositol 4,5-bisphosphate 3-kinase catalytic subunit delta isoform isoform X1 [K00922; EC 2.7.1.153]
  PIK3CB (125174838): phosphatidylinositol 4,5-bisphosphate 3-kinase catalytic subunit beta isoform [K00922; EC 2.7.1.153]
  PIK3CA (125175184): phosphatidylinositol 4,5-bisphosphate 3-kinase catalytic subunit alpha isoform [K00922; EC 2.7.1.153]
  CDK1 (125148169): cyclin-dependent kinase 1 [K02087; EC 2.7.11.22, 2.7.11.23]
  CDK4 (125170174): cyclin-dependent kinase 4 isoform X1 [K02089; EC 2.7.11.22]
  CDK6 (125161240): cyclin-dependent kinase 6 [K02091; EC 2.7.11.22]
  ATP6V0D1 (125153038): V-type proton ATPase subunit d 1 [K02146]
  ATP6V0D2 (125156454): V-type proton ATPase subunit d 2 isoform X1 [K02146]
  BAD (125176067): bcl2-associated agonist of cell death [K02158]
  BAX (125152529): apoptosis regulator BAX [K02159]
  CASP3 (125163566): caspase-3 isoform X1 [K02187; EC 3.4.22.56]
  CDK2 (125170849): cyclin-dependent kinase 2 isoform X1 [K02206; EC 2.7.11.22]
  CHEK1 (125146989): serine/threonine-protein kinase Chk1 isoform X1 [K02216; EC 2.7.11.1]
  POLB (125164273): DNA polymerase beta [K02330; EC 2.7.7.7, 4.2.99.-]
  NFKB1 (125163593): nuclear factor NF-kappa-B p105 subunit isoform X1 [K02580]
  PIK3R2 (125150373): phosphatidylinositol 3-kinase regulatory subunit beta [K02649]
  PIK3R1 (125161995): phosphatidylinositol 3-kinase regulatory subunit alpha isoform X1 [K02649]
  PIK3R3 (125172124): phosphatidylinositol 3-kinase regulatory subunit gamma isoform X1 [K02649]
  HRAS (125146782): GTPase HRas isoform X1 [K02833]
  PSMC1 (125167766): 26S proteasome regulatory subunit 4 [K03062]
  125174427: 26S proteasome regulatory subunit T2 [K03062]
  TBPL1 (125165306): TATA box-binding protein-like 1 [K03120]
  TBP (125166231): TATA-box-binding protein [K03120]
  TBPL2 (125168296): LOW QUALITY PROTEIN: TATA box-binding protein-like 2 [K03120]
  GTF2A1L (125161885): transcription initiation factor TFIIA large subunit [K03122]
  GTF2A1 (125169080): transcription initiation factor TFIIA large subunit [K03122]
  GTF2A2 (125167598): transcription initiation factor TFIIA small subunit [K03123]
  GTF2B (125173291): transcription initiation factor TFIIB [K03124]
  GTF2E1 (125175423): transcription initiation factor TFIIE subunit alpha [K03136]
  GTF2E2 (125164250): transcription initiation factor TFIIE subunit beta [K03137]
  GTF2H1 (125176007): transcription initiation factor TFIIH subunit 1 [K03141]
  125172249: transcription initiation factor TFIIH subunit 2 [K03142]
  GTF2H3 (125149326): transcription initiation factor TFIIH subunit 3 [K03143]
  GTF2H4 (125165424): transcription initiation factor TFIIH subunit 4 [K03144]
  LTBR (125170454): tumor necrosis factor receptor superfamily member 3 isoform X1 [K03159]
  TRADD (125152758): tumor necrosis factor receptor type 1-associated DEATH domain protein isoform X1 [K03171]
  TRAF1 (125150641): TNF receptor-associated factor 1 isoform X1 [K03172]
  TRAF2 (125150056): TNF receptor-associated factor 2 isoform X1 [K03173; EC 2.3.2.27]
  TRAF3 (125167483): TNF receptor-associated factor 3 isoform X1 [K03174]
  CDC20 (125173855): cell division cycle protein 20 homolog isoform X1 [K03363]
  SKP2 (125157110): S-phase kinase-associated protein 2 isoform X1 [K03875]
  125156563: complement C3-like isoform X1 [K03990]
  125156577: complement C3-like [K03990]
  125159006: complement C3-like [K03990]
  125161326: C-C chemokine receptor type 3 [K04178]
  CCR4 (125175471): C-C chemokine receptor type 4 [K04179]
  125160295: C-C chemokine receptor type 5 [K04180]
  CCR8 (125175389): C-C chemokine receptor type 8 [K04183]
  PRKACA (125160305): cAMP-dependent protein kinase catalytic subunit alpha isoform X1 [K04345; EC 2.7.11.11]
  PRKACB (125172461): cAMP-dependent protein kinase catalytic subunit beta isoform X1 [K04345; EC 2.7.11.11]
  GRB2 (125151442): growth factor receptor-bound protein 2 [K04364]
  MAPK1 (125149069): mitogen-activated protein kinase 1 [K04371; EC 2.7.11.24]
  MAPK3 (125154521): mitogen-activated protein kinase 3 isoform X1 [K04371; EC 2.7.11.24]
  ATF4 (125169892): cyclic AMP-dependent transcription factor ATF-4 [K04374]
  SRF (125165384): serum response factor isoform X1 [K04378]
  RAC1 (125154068): ras-related C3 botulinum toxin substrate 1 isoform X1 [K04392]
  CDC42 (125172271): cell division control protein 42 homolog isoform X1 [K04393]
  CASP8 (125172184): caspase-8 [K04398; EC 3.4.22.61]
  MAPKAPK2 (125155226): MAP kinase-activated protein kinase 2 isoform X1 [K04443; EC 2.7.11.1]
  JUN (125173215): transcription factor Jun [K04448]
  ATF2 (125172214): cyclic AMP-dependent transcription factor ATF-2 isoform X1 [K04450]
  TP53 (125151405): cellular tumor antigen p53 [K04451]
  NFKB2 (125147754): nuclear factor NF-kappa-B p100 subunit isoform X1 [K04469]
  CREBBP (125154001): CREB-binding protein isoform X1 [K04498; EC 2.3.1.48]
  EP300 (125170911): histone acetyltransferase p300 isoform X1 [K04498; EC 2.3.1.48]
  CCND1 (125176918): G1/S-specific cyclin-D1 [K04503]
  RHOA (125151867): transforming protein RhoA [K04513]
  RBL1 (125161913): retinoblastoma-like protein 1 isoform X1 [K04681]
  CDKN2B (125150881): cyclin-dependent kinase 4 inhibitor B [K04685]
  STAT3 (125158440): signal transducer and activator of transcription 3 isoform X1 [K04692]
  IRF9 (125167371): interferon regulatory factor 9 isoform X1 [K04693]
  NFKBIA (125168989): NF-kappa-B inhibitor alpha [K04734]
  RELA (125176511): transcription factor p65 [K04735]
  IL6ST (125155182): interleukin-6 receptor subunit beta isoform X1 [K05060]
  IRF3 (125153270): interferon regulatory factor 3 isoform X1 [K05411]
  ACTN4 (125153089): alpha-actinin-4 isoform X1 [K05699]
  ACTN1 (125167278): alpha-actinin-1 isoform X1 [K05699]
  SRC (125162234): proto-oncogene tyrosine-protein kinase Src [K05704; EC 2.7.10.2]
  PXN (125149468): paxillin isoform X1 [K05760]
  GSN (125150684): gelsolin isoform X1 [K05768]
  SCIN (125160695): scinderin [K05768]
  LYN (125156741): tyrosine-protein kinase Lyn isoform X1 [K05854; EC 2.7.10.2]
  SYK (125149842): tyrosine-protein kinase SYK isoform X1 [K05855; EC 2.7.10.2]
  CREB1 (125173452): cyclic AMP-responsive element-binding protein 1 isoform X1 [K05870]
  RBPJL (125162056): recombining binding protein suppressor of hairless-like protein [K06053]
  RBPJ (125163917): recombining binding protein suppressor of hairless isoform X1 [K06053]
  KAT2A (125158556): histone acetyltransferase KAT2A [K06062; EC 2.3.1.48]
  KAT2B (125175243): histone acetyltransferase KAT2B isoform X1 [K06062; EC 2.3.1.48]
  SNW1 (125167582): SNW domain-containing protein 1 [K06063]
  HDAC2 (125165735): histone deacetylase 2 [K06067; EC 3.5.1.98]
  HDAC1 (125172179): histone deacetylase 1 isoform X1 [K06067; EC 3.5.1.98]
  RB1 (125163349): retinoblastoma-associated protein isoform X1 [K06618]
  125150882: cyclin-dependent kinase inhibitor 2A-like [K06621]
  CDKN1B (125170074): cyclin-dependent kinase inhibitor 1B [K06624]
  CDKN1A (125166021): cyclin-dependent kinase inhibitor 1 [K06625]
  CCNE1 (125153464): G1/S-specific cyclin-E1 [K06626]
  CCNE2 (125156155): G1/S-specific cyclin-E2 [K06626]
  CCNA2 (125163539): cyclin-A2 [K06627]
  CCNA1 (125166102): cyclin-A1 [K06627]
  125150660: 14-3-3 protein epsilon-like [K06630]
  YWHAE (125152160): 14-3-3 protein epsilon isoform X1 [K06630]
  MDM2 (125170075): E3 ubiquitin-protein ligase Mdm2 isoform X1 [K06643; EC 2.3.2.27]
  MAD1L1 (125154110): mitotic spindle assembly checkpoint protein MAD1 isoform X1 [K06679]
  125160364: H-2 class I histocompatibility antigen, Q10 alpha chain-like [K06751]
  125165316: patr class I histocompatibility antigen, A-2 alpha chain-like isoform X1 [K06751]
  125165372: popy Class I histocompatibility antigen, A-1 alpha chain-like isoform X1 [K06751]
  125166131: class I histocompatibility antigen, Gogo-B*0103 alpha chain-like isoform X1 [K06751]
  125166132: DLA class I histocompatibility antigen, A9/A9 alpha chain-like isoform X1 [K06751]
  125166134: LOW QUALITY PROTEIN: DLA class I histocompatibility antigen, A9/A9 alpha chain-like [K06751]
  125166135: BOLA class I histocompatibility antigen, alpha chain BL3-7-like [K06751]
  125166136: class I histocompatibility antigen, Gogo-B*0103 alpha chain-like isoform X1 [K06751]
  125166137: class I histocompatibility antigen, Gogo-B*0101 alpha chain-like isoform X1 [K06751]
  IKBKG (125159286): NF-kappa-B essential modulator isoform X1 [K07210]
  KRAS (125170295): GTPase KRas [K07827]
  NRAS (125171937): GTPase NRas [K07828]
  RASA2 (125174824): Ras GTPase-activating protein 2 [K08053]
  HPN (125153565): hepsin [K08665; EC 3.4.21.106]
  CREB5 (125161255): cyclic AMP-responsive element-binding protein 5 isoform X1 [K09047]
  CREB3L1 (125146741): cyclic AMP-responsive element-binding protein 3-like protein 1 [K09048]
  CREB3L2 (125148303): cyclic AMP-responsive element-binding protein 3-like protein 2 isoform X1 [K09048]
  CREB3 (125150367): cyclic AMP-responsive element-binding protein 3 [K09048]
  CREB3L4 (125155795): cyclic AMP-responsive element-binding protein 3-like protein 4 [K09048]
  CREB3L3 (125160384): cyclic AMP-responsive element-binding protein 3-like protein 3 isoform X1 [K09048]
  ATF6B (125166104): cyclic AMP-dependent transcription factor ATF-6 beta isoform X1 [K09049]
  REL (125161640): proto-oncogene c-Rel isoform X1 [K09254]
  IRF7 (125176255): interferon regulatory factor 7 isoform X1 [K09447]
  DNAJA3 (125154252): dnaJ homolog subfamily A member 3, mitochondrial isoform X1 [K09504]
  TRAF5 (125155205): TNF receptor-associated factor 5 [K09849]
  PMAIP1 (125149678): phorbol-12-myristate-13-acetate-induced protein 1 [K10131]
  CCND2 (125169721): G1/S-specific cyclin-D2 [K10151]
  CCND3 (125165233): G1/S-specific cyclin-D3 isoform X1 [K10152]
  UBE3A (125167639): ubiquitin-protein ligase E3A isoform X1 [K10587; EC 2.3.2.26]
  DDB1 (125146814): DNA damage-binding protein 1 [K10610]
  UBR4 (125171949): E3 ubiquitin-protein ligase UBR4 isoform X1 [K10691; EC 2.3.2.27]
  JAK1 (125173198): tyrosine-protein kinase JAK1 [K11217; EC 2.7.10.2]
  JAK3 (125160535): tyrosine-protein kinase JAK3 [K11218; EC 2.7.10.2]
  STAT5A (125158438): signal transducer and activator of transcription 5A [K11223]
  125158439: signal transducer and activator of transcription 5B isoform X1 [K11224]
  125146776: histone H2B type 3-B [K11252]
  125159531: histone H2B type 2-F isoform X1 [K11252]
  125159536: histone H2B type 2-E-like [K11252]
  125159537: histone H2B type 2-E [K11252]
  125159538: histone H2B type 2-E-like [K11252]
  125160175: LOW QUALITY PROTEIN: histone H2B type 2-K1 [K11252]
  125165348: histone H2B type 1-A [K11252]
  125165349: histone H2B type 1-A-like [K11252]
  125166345: histone H2B type 1-K [K11252]
  125166346: histone H2B type 1-C/E/F/G/I [K11252]
  125166347: histone H2B type 1-C/E/F/G/I-like [K11252]
  125166348: histone H2B type 1-C/E/F/G/I [K11252]
  125166587: histone H2B type 1-B-like [K11252]
  125166602: histone H2B type 1-C/E/F/G/I [K11252]
  125166603: histone H2B type 1-C/E/F/G/I-like [K11252]
  125166604: histone H2B type 1-C/E/F/G/I [K11252]
  125166605: histone H2B type 1-M [K11252]
  125166606: histone H2B type 1-M [K11252]
  125166607: histone H2B type 1-J [K11252]
  125166609: histone H2B type 1-C/E/F/G/I [K11252]
  125166610: histone H2B type 1-K [K11252]
  125166611: histone H2B type 1-C/E/F/G/I [K11252]
  125166612: histone H2B type 1-C/E/F/G/I [K11252]
  125166613: histone H2B type 1-C/E/F/G/I [K11252]
  125166614: histone H2B type 1-K-like [K11252]
  125173149: histone H2B subacrosomal variant-like [K11252]
  125159540: histone H4 [K11254]
  125166349: histone H4 [K11254]
  125166350: histone H4 [K11254]
  125166351: histone H4 [K11254]
  125166615: histone H4 [K11254]
  125166616: histone H4 [K11254]
  125166618: histone H4 [K11254]
  125166619: histone H4 [K11254]
  125166620: histone H4 [K11254]
  125166621: histone H4 [K11254]
  125166622: histone H4 [K11254]
  125166624: histone H4 [K11254]
  125169968: histone H4 [K11254]
  HDAC3 (125170195): histone deacetylase 3 isoform X1 [K11404; EC 3.5.1.98]
  HDAC8 (125157541): histone deacetylase 8 isoform X1 [K11405; EC 3.5.1.98]
  HDAC5 (125158416): histone deacetylase 5 isoform X1 [K11406; EC 3.5.1.98]
  HDAC4 (125158896): histone deacetylase 4 isoform X1 [K11406; EC 3.5.1.98]
  HDAC6 (125157128): histone deacetylase 6 isoform X1 [K11407; EC 3.5.1.98]
  HDAC7 (125169633): histone deacetylase 7 isoform X1 [K11408; EC 3.5.1.98]
  HDAC9 (125160349): histone deacetylase 9 isoform X1 [K11409; EC 3.5.1.98]
  HDAC11 (125160877): histone deacetylase 11 [K11418; EC 3.5.1.98]
  DDX3X (125157271): ATP-dependent RNA helicase DDX3X isoform X1 [K11594; EC 5.6.2.7]
  CHD4 (125169674): chromodomain-helicase-DNA-binding protein 4 isoform X1 [K11643; EC 5.6.2.-]
  USP7 (125154171): ubiquitin carboxyl-terminal hydrolase 7 isoform X1 [K11838; EC 3.4.19.12]
  DLG1 (125174900): disks large homolog 1 isoform X1 [K12076]
  EGR2 (125147416): E3 SUMO-protein ligase EGR2 isoform X1 [K12496]
  EGR3 (125163856): early growth response protein 3 [K12497]
  HNRNPK (125150248): heterogeneous nuclear ribonucleoprotein K isoform X1 [K12886]
  BAK1 (125166045): bcl-2 homologous antagonist/killer [K14021]
  VDAC3 (125164457): voltage-dependent anion channel protein 3 [K15041]
  125165576: voltage-dependent anion channel protein 3 [K15041]
  VAC14 (125153073): vacuole morphology and inheritance protein 14 [K15305]
  RANBP1 (125148822): Ran-binding protein 1 [K15306]
  SP100 (125172084): nuclear autoantigen Sp-100 isoform X1 [K15413]
  SND1 (125160106): staphylococcal nuclease domain-containing protein 1 [K15979]
  SCRIB (125156090): protein scribble homolog isoform X1 [K16175]
  EIF2AK2 (125163061): interferon-induced, double-stranded RNA-activated protein kinase isoform X1 [K16195; EC 2.7.11.1]
  125149194: 14-3-3 protein zeta/delta-like [K16197]
  YWHAZ (125156355): 14-3-3 protein zeta/delta [K16197]
  YWHAQ (125158326): 14-3-3 protein theta [K16197]
  125158856: LOW QUALITY PROTEIN: 14-3-3 protein zeta/delta-like [K16197]
  YWHAB (125162226): 14-3-3 protein beta/alpha [K16197]
  YWHAH (125149321): 14-3-3 protein eta isoform X1 [K16198]
  YWHAG (125154335): 14-3-3 protein gamma [K16198]
  RBL2 (125152701): retinoblastoma-like protein 2 isoform X1 [K16332]
  HDAC10 (125170092): polyamine deacetylase HDAC10 isoform X1 [K18671; EC 3.5.1.98]

This pathway is Viral carcinogenesis - Prionailurus viverrinus (fishing cat).
KEGG pathway pviv05203
Class: Human Diseases > Cancer: overview
